# Vitamin B6 metabolism - Telmatocola sphagniphila
KEGG pathway tsph00750
Organism: Telmatocola sphagniphila (Prokaryotes > Bacteria > Planctomycetota > Telmatocola)
Projected from a reference pathway through KEGG orthologs, so not all of it need apply to this organism.
Class: Metabolism > Metabolism of cofactors and vitamins

[Reactions]
3-Amino-2-oxopropyl phosphate => Pyridoxine phosphate. 3-Amino-2-oxopropyl phosphate + 1-Deoxy-D-xylulose 5-phosphate <=> Pyridoxine phosphate + Orthophosphate + 2 H2O (R05838, EC 2.6.99.2). Catalysed by pyridoxine 5-phosphate synthase: KIH39_02900.
Pyridoxine phosphate => Pyridoxal phosphate. Pyridoxine phosphate + Oxygen <=> Hydrogen peroxide + Pyridoxal phosphate (R00278, EC 1.4.3.5). Catalysed by pyridoxamine 5'-phosphate oxidase: pdxH (KIH39_16785).
O-Phospho-4-hydroxy-L-threonine => 4-Hydroxy-L-threonine. O-Phospho-4-hydroxy-L-threonine + H2O <=> 4-Hydroxy-L-threonine + Orthophosphate (R05086, EC 4.2.3.1). Catalysed by threonine synthase: KIH39_21785, KIH39_25600, thrC (KIH39_06770).
Pyridoxine <=> Pyridoxal. Pyridoxine + Oxygen <=> Pyridoxal + Hydrogen peroxide (R01711, EC 1.4.3.5). Catalysed by pyridoxamine 5'-phosphate oxidase: pdxH.
Pyridoxamine phosphate => Pyridoxal phosphate. Pyridoxamine phosphate + H2O + Oxygen <=> Pyridoxal phosphate + Ammonia + Hydrogen peroxide (R00277, EC 1.4.3.5). Catalysed by pyridoxamine 5'-phosphate oxidase: pdxH.
Pyridoxamine <=> Pyridoxal. Pyridoxamine + H2O + Oxygen <=> Pyridoxal + Ammonia + Hydrogen peroxide (R01710, EC 1.4.3.5). Catalysed by pyridoxamine 5'-phosphate oxidase: pdxH.
